# Protein biosynthesis > translation initiation > mRNA loading > eIF4F mRNA unwinding complex

Organism: Solanum lycopersicum
Source: MapMan bin assignment (MapMan store resource 539)

Protein biosynthesis > translation initiation > mRNA loading > eIF4F mRNA unwinding complex > component eIF4E (2):
eIF4E1 eIF4E2

Protein biosynthesis > translation initiation > mRNA loading > eIF4F mRNA unwinding complex > component eIF4G (2):
LOC101248714, Solyc08g077700

Identifier: 17.3.2.3
Parent bin: Protein biosynthesis > translation initiation > mRNA loading
Child terms with annotated genes: Protein biosynthesis > translation initiation > mRNA loading > eIF4F mRNA unwinding complex > component eIF4E (2); Protein biosynthesis > translation initiation > mRNA loading > eIF4F mRNA unwinding complex > component eIF4G (2)
